Serine biosynthesis in Paraphotobacterium marinum NSCS20N07D

Genome GCF_002216855.1 (Gammaproteobacteria); 4 of 4 orthologous groups present.

- SerA, Phosphoglycerate dehydrogenase (COG0111; EC 1.1.1.95): CF386_RS00910 (WP_158522264.1, 383 aa), CF386_RS01855 (WP_089072794.1, 407 aa)
- SerC, Phosphoserine aminotransferase (COG1932; EC 2.6.1.52): CF386_RS06140 (WP_089073520.1, 361 aa)
- SerB, Phosphoserine phosphatase (COG0560; EC 3.1.3.3): CF386_RS04890 (WP_089073295.1, 318 aa), CF386_RS06750 (WP_089073624.1, 220 aa)
- GlyA, Glycine/serine hydroxymethyltransferase (COG0112; EC 2.1.2.1): CF386_RS07775 (WP_089073865.1, 431 aa)
